GMP biosynthesis in Actinomadura spongiicola

Class: Purine metabolism. Proteins placed by automatic annotation (unreviewed entries).

Sub-pathway: GMP from XMP (L-Gln route)
Step 1 of 1: GMP synthase (glutamine-hydrolyzing) (EC 6.3.5.2). Genes: guaA (D0T12_06465, A0A372GLK7)
  XMP + L-glutamine + ATP + H2O = GMP + L-glutamate + AMP + diphosphate + 2 H(+) [RHEA:11680]
